Glycolysis in Myroides profundi D25

Genome GCF_000833025.1 (Bacteroidota); 10 of 18 orthologous groups present.

- Pgi, Glucose-6-phosphate isomerase (COG0166; EC 5.3.1.9): MPR_RS00890 (WP_041888415.1, 541 aa)
  alpha-D-glucose 6-phosphate = beta-D-fructose 6-phosphate
- PfkA, 6-phosphofructokinase, ATP- or PPi-dependent (COG0205; EC 2.7.1.11;EC 2.7.1.90): MPR_RS06905 (WP_006259209.1, 328 aa)
  beta-D-fructose 6-phosphate + ATP = beta-D-fructose 1,6-bisphosphate + ADP + H(+); beta-D-fructose 6-phosphate + diphosphate = beta-D-fructose 1,6-bisphosphate + phosphate + H(+)
- RbsK, 6-phosphofructokinase, ribokinase family (COG0524; EC 2.7.1.11): MPR_RS01065 (WP_041888468.1, 321 aa), MPR_RS17425 (WP_006264501.1, 309 aa)
  beta-D-fructose 6-phosphate + ATP = beta-D-fructose 1,6-bisphosphate + ADP + H(+)
- Fba, Fructose bisphosphate aldolase, class II (COG0191; EC 4.1.2.13): MPR_RS03115 (WP_041889024.1, 355 aa)
  beta-D-fructose 1,6-bisphosphate = D-glyceraldehyde 3-phosphate + dihydroxyacetone phosphate
- TpiA, Triosephosphate isomerase (COG0149; EC 5.3.1.1): MPR_RS12835 (WP_041893182.1, 251 aa)
  D-glyceraldehyde 3-phosphate = dihydroxyacetone phosphate
- GapA, Glyceraldehyde-3-phosphate dehydrogenase (COG0057; EC 1.2.1.12): MPR_RS04470 (WP_041889610.1, 335 aa), MPR_RS05065 (WP_041889848.1, 482 aa), MPR_RS06910 (WP_041890678.1, 333 aa)
  D-glyceraldehyde 3-phosphate + phosphate + NAD(+) = (2R)-3-phospho-glyceroyl phosphate + NADH + H(+)
- Pgk, 3-phosphoglycerate kinase (COG0126; EC 2.7.2.3): MPR_RS00135 (WP_041888210.1, 396 aa)
  (2R)-3-phosphoglycerate + ATP = (2R)-3-phospho-glyceroyl phosphate + ADP
- GpmI, Phosphoglycerate mutase, BPG-independent (COG0696; EC 5.4.2.12): MPR_RS02135 (WP_041888748.1, 505 aa)
  (2R)-2-phosphoglycerate = (2R)-3-phosphoglycerate
- Eno, Enolase (COG0148; EC 4.2.1.11): MPR_RS15260 (WP_041894021.1, 430 aa)
  (2R)-2-phosphoglycerate = phosphoenolpyruvate + H2O
- PykF, Pyruvate kinase (COG0469; EC 2.7.1.40): MPR_RS17365 (WP_041894801.1, 476 aa)
  pyruvate + ATP = phosphoenolpyruvate + ADP + H(+)
Not found in this genome: Glk (COG0837), Hxk (COG5026), OxdD (COG2140), Pfk2 (COG4809), Fba1 (COG3588), FbaB (COG1830), GpmA (COG0588), ApgM (COG3635)
